MapMan bin: RNA biosynthesis > RNA polymerase II-dependent transcription > transcription co-activation > TAF module shared with SAGA/TFIId complexes
Species: Actinidia chinensis
Database: MapMan bin assignment (PLAZA 5.0)
Identifier: 15.3.4.1
Parent bin: RNA biosynthesis > RNA polymerase II-dependent transcription > transcription co-activation
Child terms with annotated genes: RNA biosynthesis > RNA polymerase II-dependent transcription > transcription co-activation > TAF module shared with SAGA/TFIId complexes > component TAF5 (4); RNA biosynthesis > RNA polymerase II-dependent transcription > transcription co-activation > TAF module shared with SAGA/TFIId complexes > component TAF6 (2); RNA biosynthesis > RNA polymerase II-dependent transcription > transcription co-activation > TAF module shared with SAGA/TFIId complexes > component TAF9 (2); RNA biosynthesis > RNA polymerase II-dependent transcription > transcription co-activation > TAF module shared with SAGA/TFIId complexes > component TAF10 (2); RNA biosynthesis > RNA polymerase II-dependent transcription > transcription co-activation > TAF module shared with SAGA/TFIId complexes > component TAF12 (4)

RNA biosynthesis > RNA polymerase II-dependent transcription > transcription co-activation > TAF module shared with SAGA/TFIId complexes > component TAF5 (4):
Actinidia36729, Actinidia22297, Actinidia10511, Actinidia13189

RNA biosynthesis > RNA polymerase II-dependent transcription > transcription co-activation > TAF module shared with SAGA/TFIId complexes > component TAF6 (2):
Actinidia00114, Actinidia10788

RNA biosynthesis > RNA polymerase II-dependent transcription > transcription co-activation > TAF module shared with SAGA/TFIId complexes > component TAF9 (2):
- Actinidia21792
- Actinidia32191

RNA biosynthesis > RNA polymerase II-dependent transcription > transcription co-activation > TAF module shared with SAGA/TFIId complexes > component TAF10 (2):
Actinidia03570, Actinidia14152

RNA biosynthesis > RNA polymerase II-dependent transcription > transcription co-activation > TAF module shared with SAGA/TFIId complexes > component TAF12 (4):
- Actinidia05442
- Actinidia26030
- Actinidia37365
- Actinidia39082
